# DNA replication - Chanodichthys erythropterus (predatory carp)
KEGG pathway cery03030
Organism: Chanodichthys erythropterus (predatory carp) (Eukaryotes > Animals > Fishes > Cypriniformes)
Derived from the reference map by orthology, which does not show that the pathway is active here.
Class: Genetic Information Processing > Replication and repair

A complex network of interacting proteins and enzymes is required for DNA replication. Generally, DNA replication follows a multistep enzymatic pathway. At the DNA replication fork, a DNA helicase (DnaB or MCM complex) precedes the DNA synthetic machinery and unwinds the duplex parental DNA in cooperation with the SSB or RPA. On the leading strand, replication occurs continuously in a 5 to 3 direction, whereas on the lagging strand, DNA replication occurs discontinuously by synthesis and joining of short Okazaki fragments. In prokaryotes, the leading strand replication apparatus consists of a DNA polymerase (pol III core), a sliding clamp (beta), and a clamp loader (gamma delta complex). The DNA primase (DnaG) is needed to form RNA primers. Normally, during replication of the lagging-strand DNA template, an RNA primer is removed either by an RNase H or by the 5 to 3 exonuclease activity of DNA pol I, and the DNA ligase joins the Okazaki fragments. In eukaryotes, three DNA polymerases (alpha, delta, and epsilon) have been identified. DNA primase forms a permanent complex with DNA polymerase alpha. PCNA and RFC function as a clamp and a clamp loader. FEN 1 and RNase H1 remove the RNA from the Okazaki fragments and DNA ligase I joins the DNA.

Genes
- rpa3 (137002020): replication protein A 14 kDa subunit [K10740]
- mcm6l (137002742): MCM6 minichromosome maintenance deficient 6, like [K02542; EC 5.6.2.3]
- lig1 (137002814): DNA ligase 1 [K10747; EC 6.5.1.1, 6.5.1.6, 6.5.1.7]
- zgc:110269 (137003055): probable flap endonuclease 1 homolog [K04799; EC 3.1.-.-]
- rpa1 (137004143): replication protein A 70 kDa DNA-binding subunit [K07466]
- pole2 (137006574): DNA polymerase epsilon subunit 2 [K02325; EC 2.7.7.7]
- prim1 (137009410): DNA primase small subunit [K02684; EC 2.7.7.102]
- mcm6 (137010903): DNA replication licensing factor MCM6 [K02542; EC 5.6.2.3]
- pold3 (137012491): DNA polymerase delta subunit 3 [K03504]
- rfc2 (137012856): replication factor C subunit 2 [K10755]
- pola1 (137013600): DNA polymerase alpha catalytic subunit [K02320; EC 2.7.7.7]
- fen1 (137013658): flap endonuclease 1 [K04799; EC 3.1.-.-]
- rnaseh2c (137014138): ribonuclease H2 subunit C [K10745]
- mcm4 (137014261): DNA replication licensing factor MCM4 [K02212; EC 5.6.2.3]
- mcm5 (137017352): DNA replication licensing factor MCM5 [K02209; EC 5.6.2.3]
- pold1 (137017474): DNA polymerase delta catalytic subunit [K02327; EC 2.7.7.7]
- rnaseh1 (137018432): ribonuclease H1 isoform X1 [K03469; EC 3.1.26.4]
- mcm3 (137019084): DNA replication licensing factor MCM3 [K02541; EC 5.6.2.3]
- mcm7 (137019133): DNA replication licensing factor MCM7 [K02210; EC 5.6.2.3]
- mcm3l (137019405): MCM3 minichromosome maintenance deficient 3 (S. cerevisiae), like [K02541; EC 5.6.2.3]
- dna2 (137020037): DNA replication ATP-dependent helicase/nuclease DNA2 [K10742; EC 5.6.2.3, 3.1.-.-]
- prim2 (137020049): DNA primase large subunit [K02685]
- rfc4 (137020927): replication factor C subunit 4 [K10755]
- pole4 (137021199): DNA polymerase epsilon subunit 4 [K03506; EC 2.7.7.7]
- ssbp1 (137024226): single-stranded DNA-binding protein, mitochondrial [K03111]
- pola2 (137026950): DNA polymerase alpha subunit B [K02321]
- pold2 (137027259): DNA polymerase delta subunit 2 [K02328]
- mcm2 (137029277): DNA replication licensing factor MCM2 [K02540; EC 5.6.2.3]
- pcna (137029482): proliferating cell nuclear antigen [K04802]
- rfc3 (137029590): replication factor C subunit 3 [K10756]
- rpa2 (137030027): replication protein A 32 kDa subunit [K10739]
- pold4 (137031619): DNA polymerase delta subunit 4 isoform X1 [K03505]
- rfc1 (137031837): replication factor C subunit 1 [K10754]
- rnaseh2a (137032565): ribonuclease H2 subunit A isoform X1 [K10743; EC 3.1.26.4]
- pole3 (137033743): DNA polymerase epsilon subunit 3 [K02326; EC 2.7.7.7]
- pole (137034615): DNA polymerase epsilon catalytic subunit A isoform X1 [K02324; EC 2.7.7.7]
- rfc5 (137034707): replication factor C subunit 5 [K10756]
- rnaseh2b (137036000): ribonuclease H2 subunit B isoform X1 [K10744]
